Organism: Arcanobacterium haemolyticum DSM 20595, genome GCF_000092365.1 (Actinomycetota); 6 of 12 orthologous groups of one pathway present.

- CpaB, Flp/Tad pilus assembly protein CpaB/RcpC (COG3745): ARCH_RS08085 (WP_041640439.1, 215 aa)
- CpaE, Flp/Tad pilus assembly ATPase CpaE/TadZ, contains N-terminal REC/TadZ_N domain (COG4963): ARCH_RS01625 (WP_013169573.1, 396 aa), ARCH_RS08625 (WP_013170885.1, 338 aa)
- CpaF, Flp/Tad pilus assembly ATPase CpaF/TadA (COG4962): ARCH_RS06185 (WP_013170425.1, 417 aa), ARCH_RS08620 (WP_013170884.1, 386 aa)
- TadB, Flp/Tad pilus assembly platform protein TadB (COG4965): ARCH_RS06180 (WP_013170424.1, 270 aa), ARCH_RS08615 (WP_138975358.1, 200 aa)
- TadC, Flp/Tad pilus assembly platform protein TadC (COG2064): ARCH_RS06175 (WP_013170423.1, 291 aa)
- TadD, Flp/Tad pilus assembly pilotin TadD, contains TPR repeats (COG5010): ARCH_RS07415 (WP_170121732.1, 250 aa)
Not found in this genome: CpaA (COG4960), CpaC (COG4964), Flp (COG3847), RcpB (COG6008), TadE (COG4961), TadF (COG6007)

Pathway or system: Flp/Tad pili.
